One subsystem of AGORA2 Anaerococcus vaginalis ATCC 51170, a genome-scale metabolic model of Anaerococcus vaginalis ATCC 51170, version 2.01: 10 reactions and 8 genes.

1. 2 dehydropantoate formaldehyde lyase 3 methyl 2 oxobutanoate forming
   2-Dehydropantoate <-> 3-methyl-2-oxobutanoate + formaldehyde  (cytosol)
   Genes: g.2788.peg.532
   MetaNetX MNXR7147

2. acyl-carrier protein synthase, EC 2.7.8.7
   apoprotein + CoA -> acyl carrier protein + H+ + adenosine 3,5-bismonophosphate(4-)  (cytosol)
   Genes: g.2788.peg.1480
   MetaNetX MNXR81542

3. pantothenate synthase, EC 6.3.2.1
   beta-alanine + ATP + (R)-Pantoate -> AMP + H+ + (R)-Pantothenate + Diphosphate  (cytosol)
   Genes: 655811.4.1032.peg
   MetaNetX MNXR4088

4. Pantothenate Kinase, EC 2.7.1.33
   ATP + (R)-Pantothenate -> D-4-Phosphopantothenate + ADP + H+  (cytosol)
   Genes: 655811.4.1400_9.peg
   Rhea 16376; KEGG R03018; MetaNetX MNXR103050

5. Phosphopantothenate-Cysteine Ligase, EC 6.3.2.-, 6.3.2.5
   D-4-Phosphopantothenate + ATP + L-cysteine -> N-((R)-4-Phosphopantothenoyl)-L-cysteine + AMP + H+ + Diphosphate  (cytosol)
   Genes: 655811.4.peg.141
   Rhea 25159; KEGG R04230; MetaNetX MNXR103120

6. Phosphopantothenoylcysteine Decarboxylase, EC 4.1.1.36
   N-((R)-4-Phosphopantothenoyl)-L-cysteine + H+ -> CO2 + Pantetheine 4-phosphate  (cytosol)
   Genes: 655811.4.141.peg
   Rhea 16796; KEGG R03269; MetaNetX MNXR103098

7. Phosphopantetheine Adenylyltransferase (Ec 2.7.7.3)
   ATP + H+ + Pantetheine 4-phosphate -> Dephospho-CoA + Diphosphate  (cytosol)
   Genes: 655811.4.226_15.peg
   MetaNetX MNXR4514

8. Dephospho Coenzyme A Kinase, EC 2.7.1.24
   ATP + Dephospho-CoA -> ADP + CoA + H+  (cytosol)
   Genes: 655811.4.1549_12.peg
   Rhea 18248; KEGG R00130; MetaNetX MNXR97762

9. ATP:Pantothenate 4-Phosphotransferase, EC 2.7.1.33
   ATP + pantetheine <-> ADP + H+ + Pantetheine 4-phosphate  (cytosol)
   Genes: 655811.4.1400_9.peg
   MetaNetX MNXR5843

10. (R)-4-Phosphopantothenate:L-Cysteine Ligase Ec:6.3.2.5
   D-4-Phosphopantothenate + CTP + L-cysteine -> N-((R)-4-Phosphopantothenoyl)-L-cysteine + CMP + H+ + Diphosphate  (cytosol)
   Genes: 655811.4.141.peg
   MetaNetX MNXR4400

Genes: g.2788.peg.532, g.2788.peg.1480, 655811.4.1549_12.peg, 655811.4.1032.peg, 655811.4.1400_9.peg, 655811.4.141.peg, 655811.4.peg.141, 655811.4.226_15.peg

Subsystem: CoA synthesis